# Sphingolipid metabolism - Shewanella cyperi
KEGG pathway scyp00600
Organism: Shewanella cyperi (Prokaryotes > Bacteria > other Gammaproteobacteria > Shewanella)
Genes are placed on KEGG's reference pathway by orthology. The organism may not use every step.
Only part of this genome's gene assignments is listed here.
Class: Metabolism > Lipid metabolism

Reactions
* Gangliotriaosylceramide-II3 sulfate => Lactosylceramide sulfate. Gangliotriaosylceramide-II3 sulfate + H2O <=> Lactosylceramide sulfate + N-Acetyl-D-galactosamine (R12963, EC 3.2.1.52). Catalysed by hexosaminidase: JYB88_04285.
* Globoside => alpha-D-Galactosyl-(1->4)-beta-D-galactosyl-(1->4)-beta-D-glucosyl-(1<->1)-ceramide. alpha-D-Galactosyl-(1->4)-beta-D-galactosyl-(1->4)-beta-D-glucosyl-(1<->1)-ceramide + N-Acetyl-D-galactosamine <=> Globoside + H2O (R04184, EC 3.2.1.52). Catalysed by hexosaminidase: JYB88_04285.
* N-Acetyl-D-galactosaminyl-(N-acetylneuraminyl)-D-galactosyl-D-glucosylceramide => GM3. N-Acetyl-D-galactosaminyl-(N-acetylneuraminyl)-D-galactosyl-D-glucosylceramide + H2O <=> GM3 + N-Acetyl-D-galactosamine (R04586, EC 3.2.1.52). Catalysed by hexosaminidase: JYB88_04285.
* GA2 => Lactosylceramide. GA2 + H2O <=> Lactosylceramide + N-Acetyl-D-galactosamine (R03492, EC 3.2.1.52). Catalysed by hexosaminidase: JYB88_04285.
